L-histidine biosynthesis in Lentinus brumalis

Class: Amino-acid biosynthesis. Proteins placed by automatic annotation (unreviewed entries).

Sub-pathway: L-histidine from 5-phospho-alpha-D-ribose 1-diphosphate
Step 1 of 9: ATP phosphoribosyltransferase (EC 2.4.2.17). Genes: OH76DRAFT_1406534 (A0A371D336)
  1-(5-phospho-beta-D-ribosyl)-ATP + diphosphate = 5-phospho-alpha-D-ribose 1-diphosphate + ATP [RHEA:18473]
Step 3 of 9: phosphoribosyl-AMP cyclohydrolase (EC 3.5.4.19); phosphoribosyl-ATP diphosphatase (EC 3.6.1.31); histidinol dehydrogenase (EC 1.1.1.23). Genes: OH76DRAFT_1428627 (A0A371DSQ1)
  1-(5-phospho-beta-D-ribosyl)-5'-AMP + H2O = 1-(5-phospho-beta-D-ribosyl)-5-[(5-phospho-beta-D-ribosylamino)methylideneamino]imidazole-4-carboxamide [RHEA:20049]
  1-(5-phospho-beta-D-ribosyl)-ATP + H2O = 1-(5-phospho-beta-D-ribosyl)-5'-AMP + diphosphate + H(+) [RHEA:22828]
  L-histidinol + 2 NAD(+) + H2O = L-histidine + 2 NADH + 3 H(+) [RHEA:20641]
Step 4 of 9: 1-(5-phosphoribosyl)-5-[(5-phosphoribosylamino)methylideneamino]imidazole-4-carboxamide isomerase (EC 5.3.1.16). Genes: OH76DRAFT_763282 (A0A371DT62)
  1-(5-phospho-beta-D-ribosyl)-5-[(5-phospho-beta-D-ribosylamino)methylideneamino]imidazole-4-carboxamide = 5-[(5-phospho-1-deoxy-D-ribulos-1-ylimino)methylamino]-1-(5-phospho-beta-D-ribosyl)imidazole-4-carboxamide [RHEA:15469]
Step 5 of 9: imidazole glycerol-phosphate synthase (EC 4.3.2.10); glutaminase (EC 3.5.1.2). Genes: OH76DRAFT_1414354 (A0A371DT89)
  5-[(5-phospho-1-deoxy-D-ribulos-1-ylimino)methylamino]-1-(5-phospho-beta-D-ribosyl)imidazole-4-carboxamide + L-glutamine = D-erythro-1-(imidazol-4-yl)glycerol 3-phosphate + 5-amino-1-(5-phospho-beta-D-ribosyl)imidazole-4-carboxamide + L-glutamate + H(+) [RHEA:24793]
  L-glutamine + H2O = L-glutamate + NH4(+) [RHEA:15889]
Step 6 of 9: imidazoleglycerol-phosphate dehydratase (EC 4.2.1.19). Genes: OH76DRAFT_1395723 (A0A371DVR2)
  D-erythro-1-(imidazol-4-yl)glycerol 3-phosphate = 3-(imidazol-4-yl)-2-oxopropyl phosphate + H2O [RHEA:11040]
Step 8 of 9: histidinol-phosphatase (EC 3.1.3.15). Genes: OH76DRAFT_1459039 (A0A371CN70)
  L-histidinol phosphate + H2O = L-histidinol + phosphate [RHEA:14465]
